Pentose phosphate pathway - Chryseobacterium oranimense
KEGG pathway cora00030
Organism: Chryseobacterium oranimense (Prokaryotes > Bacteria > Bacteroidota > Chryseobacterium)
Derived from the reference map by orthology, which does not show that the pathway is active here.
Class: Metabolism > Carbohydrate metabolism

The pentose phosphate pathway is a process of glucose turnover that produces NADPH as reducing equivalents and pentoses as essential parts of nucleotides. There are two different phases in the pathway. One is irreversible oxidative phase in which glucose-6P is converted to ribulose-5P by oxidative decarboxylation, and NADPH is generated. The other is reversible non-oxidative phase in which phosphorylated sugars are interconverted to generate xylulose-5P, ribulose-5P, and ribose-5P. Phosphoribosyl pyrophosphate (PRPP) formed from ribose-5P is an activated compound used in the biosynthesis of histidine and purine/pyrimidine nucleotides. This pathway map also shows the Entner-Doudoroff pathway where 6-P-gluconate is dehydrated and then cleaved into pyruvate and glyceraldehyde-3P.

Pentose phosphate pathway (Pentose phosphate cycle) (module M00004, complete in this genome):
Step 1: beta-D-Glucose 6-phosphate => D-Glucono-1,5-lactone 6-phosphate. beta-D-Glucose 6-phosphate + NADP+ <=> D-Glucono-1,5-lactone 6-phosphate + NADPH + H+ (R02736, EC 1.1.1.363, 1.1.1.49). Catalysed by glucose-6-phosphate 1-dehydrogenase: zwf (N0B40_02955). Alternatively: beta-D-Glucose 6-phosphate + NAD+ <=> D-Glucono-1,5-lactone 6-phosphate + NADH + H+ (R10907, EC 1.1.1.363). Catalysed by glucose-6-phosphate 1-dehydrogenase: zwf.
Step 2: D-Glucono-1,5-lactone 6-phosphate => 6-Phospho-D-gluconate. D-Glucono-1,5-lactone 6-phosphate + H2O <=> 6-Phospho-D-gluconate (R02035, EC 3.1.1.31). Catalysed by 6-phosphogluconolactonase: pgl (N0B40_02960).
Step 3: 6-Phospho-D-gluconate => D-Ribulose 5-phosphate. 6-Phospho-D-gluconate + NADP+ <=> D-Ribulose 5-phosphate + CO2 + NADPH + H+ (R01528, EC 1.1.1.44). Catalysed by 6-phosphogluconate dehydrogenase: gndA (N0B40_02950). Alternatively: 6-Phospho-D-gluconate + NAD+ <=> D-Ribulose 5-phosphate + CO2 + NADH + H+ (R10221, EC 1.1.1.343). Catalysed by 6-phosphogluconate dehydrogenase: gndA.
Step 4: D-Ribulose 5-phosphate <=> D-Xylulose 5-phosphate (R01529, EC 5.1.3.1). Catalysed by ribulose-phosphate 3-epimerase: rpe (N0B40_07455).
Step 5: From the product of step 3: D-Ribulose 5-phosphate <=> D-Ribose 5-phosphate. D-Ribose 5-phosphate <=> D-Ribulose 5-phosphate (R01056, EC 5.3.1.6). Catalysed by ribose 5-phosphate isomerase B: rpiB (N0B40_15960).
Step 6: D-Ribose 5-phosphate + D-Xylulose 5-phosphate <=> Sedoheptulose 7-phosphate + D-Glyceraldehyde 3-phosphate. Sedoheptulose 7-phosphate + D-Glyceraldehyde 3-phosphate <=> D-Ribose 5-phosphate + D-Xylulose 5-phosphate (R01641, EC 2.2.1.1). Catalysed by transketolase: N0B40_11230, N0B40_11235.
Step 7: Sedoheptulose 7-phosphate + D-Glyceraldehyde 3-phosphate <=> D-Erythrose 4-phosphate + D-Fructose 6-phosphate (R08575, EC 2.2.1.2). Catalysed by transaldolase: fsa (N0B40_04205), fsa (N0B40_04640).
Step 8: D-Erythrose 4-phosphate + D-Xylulose 5-phosphate <=> D-Fructose 6-phosphate + D-Glyceraldehyde 3-phosphate. D-Fructose 6-phosphate + D-Glyceraldehyde 3-phosphate <=> D-Erythrose 4-phosphate + D-Xylulose 5-phosphate (R01067, EC 2.2.1.1). Catalysed by transketolase: N0B40_11230, N0B40_11235.
Step 9: D-Fructose 6-phosphate <=> alpha-D-Glucose 6-phosphate. alpha-D-Glucose 6-phosphate <=> D-Fructose 6-phosphate (R13199, EC 5.3.1.9). Catalysed by glucose-6-phosphate isomerase: pgi (N0B40_17075).
Step 10: alpha-D-Glucose 6-phosphate <=> beta-D-Glucose 6-phosphate (R02739, EC 5.3.1.9). Catalysed by glucose-6-phosphate isomerase: pgi.

Formaldehyde assimilation, ribulose monophosphate pathway (module M00345, partly present):
Step 1: D-Ribulose 5-phosphate + Formaldehyde <=> D-arabino-Hex-3-ulose 6-phosphate. Reaction R05338. No gene is listed for this step.
Step 2: D-arabino-Hex-3-ulose 6-phosphate <=> D-Fructose 6-phosphate. Reaction R05339. No gene is listed for this step.
Step 3: D-Fructose 6-phosphate => D-Fructose 1,6-bisphosphate. ATP + D-Fructose 6-phosphate <=> ADP + D-Fructose 1,6-bisphosphate (R00756, EC 2.7.1.11). Catalysed by 6-phosphofructokinase 1: pfkA (N0B40_19315).
Step 4: D-Fructose 1,6-bisphosphate <=> D-Glyceraldehyde 3-phosphate. D-Fructose 1,6-bisphosphate <=> Glycerone phosphate + D-Glyceraldehyde 3-phosphate (R01068, EC 4.1.2.13). Catalysed by fructose-bisphosphate aldolase, class II: fbaA (N0B40_15655).

Further reactions:
* 2-Dehydro-3-deoxy-6-phospho-D-gluconate <=> D-Glyceraldehyde 3-phosphate + Pyruvate (R05605, EC 4.1.2.14). Catalysed by 2-dehydro-3-deoxyphosphogluconate aldolase / (4S)-4-hydroxy-2-oxoglutarate aldolase: N0B40_04070.
* D-Ribose 5-phosphate <=> 5-Phospho-alpha-D-ribose 1-diphosphate. ATP + D-Ribose 5-phosphate <=> AMP + 5-Phospho-alpha-D-ribose 1-diphosphate (R01049, EC 2.7.6.1). Catalysed by ribose-phosphate pyrophosphokinase: N0B40_14875.
* 2-Dehydro-3-deoxy-D-gluconate => 2-Dehydro-3-deoxy-6-phospho-D-gluconate. ATP + 2-Dehydro-3-deoxy-D-gluconate <=> ADP + 2-Dehydro-3-deoxy-6-phospho-D-gluconate (R01541, EC 2.7.1.45). Catalysed by 2-dehydro-3-deoxygluconokinase: N0B40_04065.
* D-Glyceraldehyde 3-phosphate => 3-Phospho-D-glycerate. D-Glyceraldehyde 3-phosphate + NADP+ + H2O <=> 3-Phospho-D-glycerate + NADPH + H+ (R01058, EC 1.2.1.9). Catalysed by glyceraldehyde-3-phosphate dehydrogenase (NADP+): N0B40_03690.
* D-Fructose 1,6-bisphosphate => D-Fructose 6-phosphate. D-Fructose 1,6-bisphosphate + H2O <=> D-Fructose 6-phosphate + Orthophosphate (R00762, EC 3.1.3.11). Catalysed by fructose-1,6-bisphosphatase I: fbp (N0B40_01530).
* alpha-D-Glucose 6-phosphate <=> beta-D-Fructose 6-phosphate (R02740, EC 5.3.1.9). Catalysed by glucose-6-phosphate isomerase: pgi.
* D-Glucono-1,5-lactone => D-Gluconic acid. D-Glucono-1,5-lactone + H2O <=> D-Gluconic acid (R01519, EC 3.1.1.17). Catalysed by gluconolactonase: N0B40_09205.
* D-Ribose <=> D-Ribose 5-phosphate. ATP + D-Ribose <=> ADP + D-Ribose 5-phosphate (R01051, EC 2.7.1.15). Catalysed by ribokinase: N0B40_00425.
* alpha-D-Ribose 1-phosphate <=> D-Ribose 5-phosphate (R01057, EC 5.4.2.2). Catalysed by phosphoglucomutase: N0B40_05440.
* beta-D-Glucose <=> D-Glucono-1,5-lactone. beta-D-Glucose + NAD+ <=> D-Glucono-1,5-lactone + NADH + H+ (R01520, EC 1.1.1.47). Catalysed by glucose 1-dehydrogenase: N0B40_11595.
* beta-D-Glucose <=> D-Glucono-1,5-lactone. beta-D-Glucose + NADP+ <=> D-Glucono-1,5-lactone + NADPH + H+ (R01521, EC 1.1.1.47). Catalysed by glucose 1-dehydrogenase: N0B40_11595.
* 2-Deoxy-D-ribose 5-phosphate <=> D-Glyceraldehyde 3-phosphate. 2-Deoxy-D-ribose 5-phosphate <=> D-Glyceraldehyde 3-phosphate + Acetaldehyde (R01066, EC 4.1.2.4). Catalysed by deoxyribose-phosphate aldolase: deoC (N0B40_19430).
* Deoxyribose <=> 2-Deoxy-D-ribose 5-phosphate. 2-Deoxy-D-ribose 5-phosphate + ADP <=> Deoxyribose + ATP (R02750, EC 2.7.1.15). Catalysed by ribokinase: N0B40_00425.

Modules complete in this genome:
* Pentose phosphate pathway (Pentose phosphate cycle) (M00004)
* PRPP biosynthesis, ribose-5P => PRPP (M00005)
* Pentose phosphate pathway, oxidative phase, glucose-6P => ribulose-5P (M00006)
* Pentose phosphate pathway, non-oxidative phase, fructose-6P => ribose-5P (M00007)
